# Protein translocation > mitochondrion > outer mitochondrion membrane SAM insertion system

Organism: Lotus japonicus
Source: MapMan bin assignment (MapMan store resource 543)

Protein translocation > mitochondrion > outer mitochondrion membrane SAM insertion system > component SAM/Tob55 (1):
lotjagi6g1v0078300

Protein translocation > mitochondrion > outer mitochondrion membrane SAM insertion system > component Metaxin (2):
lotjagi4g1v0304200, lotjagi6g1v0239700

Identifier: 23.2.3
Parent bin: Protein translocation > mitochondrion
Child terms with annotated genes: Protein translocation > mitochondrion > outer mitochondrion membrane SAM insertion system > component SAM/Tob55 (1); Protein translocation > mitochondrion > outer mitochondrion membrane SAM insertion system > component Metaxin (2)
